Glycine, serine and threonine metabolism - Brettanomyces bruxellensis
KEGG pathway bbrx00260
Organism: Brettanomyces bruxellensis (Eukaryotes > Fungi > Ascomycetes > Pichiomycetes)
Projected from a reference pathway through KEGG orthologs, so not all of it need apply to this organism.
Class: Metabolism > Amino acid metabolism

Threonine biosynthesis, aspartate => homoserine => threonine (module M00018, complete in this genome):
Step 1: L-Aspartate => 4-Phospho-L-aspartate. ATP + L-Aspartate <=> ADP + 4-Phospho-L-aspartate (R00480, EC 2.7.2.4). Catalysed by aspartate kinase: BRETT_003472.
Step 2: 4-Phospho-L-aspartate => L-Aspartate 4-semialdehyde. L-Aspartate 4-semialdehyde + Orthophosphate + NADP+ <=> 4-Phospho-L-aspartate + NADPH + H+ (R02291, EC 1.2.1.11). Catalysed by aspartate-semialdehyde dehydrogenase: HOM2 (BRETT_003663).
Step 3: L-Aspartate 4-semialdehyde <=> L-Homoserine. L-Homoserine + NAD+ <=> L-Aspartate 4-semialdehyde + NADH + H+ (R01773, EC 1.1.1.3). Catalysed by homoserine dehydrogenase: HOM6 (BRETT_000422). Alternatively: L-Homoserine + NADP+ <=> L-Aspartate 4-semialdehyde + NADPH + H+ (R01775, EC 1.1.1.3). Catalysed by homoserine dehydrogenase: HOM6.
Step 4: L-Homoserine => O-Phospho-L-homoserine. ATP + L-Homoserine <=> ADP + O-Phospho-L-homoserine (R01771, EC 2.7.1.39). Catalysed by homoserine kinase: BRETT_001616.
Step 5: O-Phospho-L-homoserine => L-Threonine. O-Phospho-L-homoserine + H2O <=> L-Threonine + Orthophosphate (R01466, EC 4.2.3.1). Catalysed by threonine synthase: THR4 (BRETT_001372).

Serine biosynthesis, glycerate-3P => serine (module M00020, complete in this genome):
Step 1: 3-Phospho-D-glycerate <=> 3-Phosphonooxypyruvate. 3-Phospho-D-glycerate + NAD+ <=> 3-Phosphonooxypyruvate + NADH + H+ (R01513, EC 1.1.1.95). Catalysed by D-3-phosphoglycerate dehydrogenase / 2-oxoglutarate reductase: SER33 (BRETT_003192).
Step 2: 3-Phosphonooxypyruvate <=> O-Phospho-L-serine. O-Phospho-L-serine + 2-Oxoglutarate <=> 3-Phosphonooxypyruvate + L-Glutamate (R04173, EC 2.6.1.52). Catalysed by phosphoserine aminotransferase: BRETT_002496.
Step 3: O-Phospho-L-serine => L-Serine. O-Phospho-L-serine + H2O <=> L-Serine + Orthophosphate (R00582, EC 3.1.3.3). Catalysed by phosphoserine phosphatase: BRETT_004179.

Glycine cleavage system (module M00621, complete in this genome):
Step 1: Glycine + Lipoylprotein <=> [Protein]-S8-aminomethyldihydrolipoyllysine + CO2 (R03425, EC 1.4.4.2). Catalysed by glycine cleavage system P protein (glycine dehydrogenase): BRETT_002377.
Step 2: [Protein]-S8-aminomethyldihydrolipoyllysine + Tetrahydrofolate <=> Dihydrolipoylprotein + 5,10-Methylenetetrahydrofolate + Ammonia (R04125, EC 2.1.2.10). Catalysed by glycine cleavage system T protein (aminomethyltransferase): BRETT_000566.
Step 3: Dihydrolipoylprotein => Lipoylprotein. Dihydrolipoylprotein + NAD+ <=> Lipoylprotein + NADH + H+ (R03815, EC 1.8.1.4). Catalysed by dihydrolipoyl dehydrogenase: LPD1 (BRETT_004930).
Step 4: From the substrate of step 2: Glycine + Tetrahydrofolate => Ammonia + 5,10-Methylenetetrahydrofolate. Glycine + Tetrahydrofolate + NAD+ <=> 5,10-Methylenetetrahydrofolate + Ammonia + CO2 + NADH + H+ (R01221, EC 1.4.1.27). Catalysed by glycine cleavage system P protein (glycine dehydrogenase): BRETT_002377; dihydrolipoyl dehydrogenase: LPD1; glycine cleavage system T protein (aminomethyltransferase): BRETT_000566; glycine cleavage system H protein: BRETT_003902.

Betaine degradation, bacteria, betaine => pyruvate (module M00975, partly present):
Step 1: Betaine => N,N-Dimethylglycine. Reaction R13016. No gene is listed for this step.
Step 2: N,N-Dimethylglycine => Sarcosine. Reaction R01564 or R01565 or R13028. No gene is listed for this step.
Step 3: Sarcosine => Glycine. Sarcosine + H2O + Oxygen <=> Glycine + Formaldehyde + Hydrogen peroxide (R00610, EC 1.5.3.1). Catalysed by sarcosine oxidase / L-pipecolate oxidase: BRETT_005345, BRETT_001555, BRETT_003458, BRETT_004052, BRETT_004056, BRETT_004307.
Step 4: Glycine <=> L-Serine. 5,10-Methylenetetrahydrofolate + Glycine + H2O <=> Tetrahydrofolate + L-Serine (R00945, EC 2.1.2.1). Catalysed by glycine hydroxymethyltransferase: SHM2 (BRETT_003208), SHM1 (BRETT_004143).
Step 5: L-Serine => Pyruvate. L-Serine <=> Pyruvate + Ammonia (R00220, EC 4.3.1.19). Catalysed by threonine dehydratase: ILV1 (BRETT_001027).

Further reactions:
L-Threonine <=> Glycine. L-Threonine <=> Glycine + Acetaldehyde (R00751, EC 4.1.2.48). Catalysed by threonine aldolase: GLY1 (BRETT_001749).
Glycine => Glyoxylate. Glycine + H2O + Oxygen <=> Glyoxylate + Ammonia + Hydrogen peroxide (R00366, EC 1.4.3.3). Catalysed by D-amino-acid oxidase: BRETT_000075, BRETT_001651, BRETT_004892.
Aminoacetone => Methylglyoxal. Aminoacetone + H2O + Oxygen <=> Methylglyoxal + Ammonia + Hydrogen peroxide (R02529, EC 1.4.3.21). Catalysed by primary-amine oxidase: BRETT_002808.
Glycine <=> Glyoxylate. Glycine + 2-Oxoglutarate <=> Glyoxylate + L-Glutamate (R00372, EC 2.6.1.44). Catalysed by alanine-glyoxylate transaminase / serine-glyoxylate transaminase / serine-pyruvate transaminase: BRETT_003209.
Glycine => 5-Aminolevulinate. Succinyl-CoA + Glycine <=> 5-Aminolevulinate + CoA + CO2 (R00830, EC 2.3.1.37). Catalysed by 5-aminolevulinate synthase: HEM1 (BRETT_002313).
Glycine <=> L-Allothreonine. L-Allothreonine <=> Glycine + Acetaldehyde (R06171, EC 4.1.2.48). Catalysed by threonine aldolase: GLY1.
L-Allothreonine => L-2-Amino-3-oxobutanoic acid. L-Allothreonine + NADP+ <=> L-2-Amino-3-oxobutanoic acid + NADPH + H+ (R10851, EC 1.1.1.381). Catalysed by 3-hydroxy acid dehydrogenase / malonic semialdehyde reductase: BRETT_002462.
L-Threonine => 2-Oxobutanoate. L-Threonine <=> 2-Oxobutanoate + Ammonia (R00996, EC 4.3.1.19). Catalysed by threonine dehydratase: ILV1.
L-Serine <=> Hydroxypyruvate. L-Serine + Pyruvate <=> Hydroxypyruvate + L-Alanine (R00585, EC 2.6.1.51). Catalysed by alanine-glyoxylate transaminase / serine-glyoxylate transaminase / serine-pyruvate transaminase: BRETT_003209.
L-Serine <=> Glycine. L-Serine + Glyoxylate <=> Hydroxypyruvate + Glycine (R00588, EC 2.6.1.45). Catalysed by alanine-glyoxylate transaminase / serine-glyoxylate transaminase / serine-pyruvate transaminase: BRETT_003209.
D-Serine <=> Pyruvate. D-Serine <=> Pyruvate + Ammonia (R00221, EC 4.3.1.18). Catalysed by D-serine ammonia-lyase: BRETT_001376.
L-Serine => Phosphatidylserine. CDP-diacylglycerol + L-Serine <=> CMP + Phosphatidylserine (R01800, EC 2.7.8.8). Catalysed by CDP-diacylglycerol---serine O-phosphatidyltransferase: CHO1 (BRETT_001788).
L-Serine => L-Tryptophan. L-Serine + Indoleglycerol phosphate <=> L-Tryptophan + D-Glyceraldehyde 3-phosphate + H2O (R02722, EC 4.2.1.20). Catalysed by tryptophan synthase: TRP5 (BRETT_004386).
D-Glycerate => 3-Phospho-D-glycerate. ATP + D-Glycerate <=> ADP + 3-Phospho-D-glycerate (R01514, EC 2.7.1.31). Catalysed by D-glycerate 3-kinase: BRETT_004985.
2-Phospho-D-glycerate <=> 3-Phospho-D-glycerate (R01518, EC 5.4.2.11). Catalysed by 2,3-bisphosphoglycerate-dependent phosphoglycerate mutase: GPM1 (BRETT_001640), BRETT_002391; 2,3-bisphosphoglycerate-dependent phosphoglycerate mutase: BRETT_004269.

Modules complete in this genome:
Serine biosynthesis, glycerate-3P => serine (M00020)
Threonine biosynthesis, aspartate => homoserine => threonine (M00018)
Glycine cleavage system (M00621)
